Secondary metabolism > terpenoids > methylerythritol phosphate (MEP) pathway > 1-deoxy-D-xylulose 5-phosphate reductase (DXR)
Sequoiadendron giganteum, MapMan bin assignment (PLAZA 5.0)

Identifier: 9.1.2.3
Parent bin: Secondary metabolism > terpenoids > methylerythritol phosphate (MEP) pathway

Genes assigned to this bin (1):
- SEGI_37686
